MapMan bin: Protein biosynthesis > ribosome biogenesis > small ribosomal subunit (SSU) > SSU processome > pre-40S ribosomal subunit nuclear assembly > assembly factor (UTP11)
Species: Tripterygium wilfordii
Database: MapMan bin assignment (PLAZA 5.0)
Identifier: 17.1.3.2.1.12
Parent bin: Protein biosynthesis > ribosome biogenesis > small ribosomal subunit (SSU) > SSU processome > pre-40S ribosomal subunit nuclear assembly

Genes assigned to this bin (2):
- TWI38G0613
- TWI77G0822
